Chlorella Ohadii GEM (fayazsoleymani/c_ohadii_GEM), a genome-scale metabolic model of Chlorella ohadii: subsystems with one or two reactions (part 2 of 7)

- CDPDIACYLGLYCEROL + sn-glycerol 3-phosphate => L-1-PHOSPHATIDYL-GLYCEROL-P + H+ + CMP in the endoplasmicReticulum. phosphatidylglycerolphosphate synthase;CDP-diacylglycerol glycerol-3-phosphate 3-phosphatidyltransferase;CDP-diacylglycerol--glycerol-3-phosphate 3-phosphatidyltransferase;CDP-diacylglycerolmdashglycerol-3-phosphate 3-phosphatidyltransferase (EC 2.7.8.5), encoded by KAI7840613.1 or KAI7835424.1.
- H2O + L-1-PHOSPHATIDYL-GLYCEROL-P => phosphate + L-1-PHOSPHATIDYL-GLYCEROL in the mitochondrion. phosphatidylglycerophosphatase;phosphatidylglycerolphosphate phosphatase (EC 3.1.3.27), encoded by KAI7842791.1.
Subsystem: phosphatidylglycerol biosynthesis II (non-plastidic)

- 4,4-dimethyl-5-alpha-cholesta-8,14-dien-3-beta-ol + H+ + NADPH => 4,4-dimethyl-5alpha-cholesta-8-en-3beta-ol + NADP+ in the endoplasmicReticulum. 4,4-dimethyl-5alpha-cholesta-8-en-3-beta-ol:NADP+Delta14-oxidoreductase (EC 1.3.1.70), encoded by KAI7845137.1.
- lathosterol + 2 FERROCYTOCHROME-B5 + 2 H+ + oxygen => 7-dehydrocholesterol + 2 FERRICYTOCHROME-B5 + 2 H2O in the endoplasmicReticulum. 5alpha-cholest-7-en-3beta-ol,NAD(P)H:oxygen 5-oxidoreductase;lathosterol 5(6)-desaturase (EC 1.14.19.20), encoded by KAI7844913.1.
Subsystem: cholesterol biosynthesis II (via 24,25-dihydrolanosterol)

- 1-oleoyl-sn-glycerol + H2O => H+ + glycerol + oleate in the chloroplast. 1-oleoylglycerol lipase (EC 3.1.1.23), encoded by KAI7838071.1.
Subsystem: monoacylglycerol metabolism (yeast)

- pimeloyl-CoA + L-alanine + H+ => 8-amino-7-oxononanoate + CO2 + coenzyme A in the cytoplasm. 8-amino-7-oxononanoate synthase (EC 2.3.1.47), encoded by KAI7844855.1.
Subsystem: 8-amino-7-oxononanoate biosynthesis III

- 8-amino-8-demethylriboflavin + S-adenosyl-L-methionine => 8-demethyl-8-(methylamino)riboflavin + H+ + S-adenosyl-L-homocysteine in the mitochondrion. 8-amino-8-demethylriboflavin N-methyltransferase, encoded by KAI7842344.1.
- 8-demethyl-8-(methylamino)riboflavin + S-adenosyl-L-methionine => roseoflavin + H+ + S-adenosyl-L-homocysteine in the mitochondrion. 8-demethyl-8-(methylamino)riboflavin N-methyltransferase, encoded by KAI7842344.1.
Subsystem: roseoflavin biosynthesis

- GlcA-Xyl-Rbo5Px2-GalNAc-GlucNAc-Man6P-R + UDP-alpha-D-xylose => UDP + XylGlcAXylRbo5Px2GalNAcGlucNAcMan6PR + H+ in the cytoplasm. alpha-dystroglycan alpha1,3-xylosyltransferase, encoded by KAI7837110.1 or KAI7840544.1 or KAI7846066.1.
- UDP-alpha-D-glucuronate + XylGlcAXylRbo5Px2GalNAcGlucNAcMan6PR => GlcAXylGlcAXylRbo5Px2GalNAcGlucNAcMan6PR + UDP + H+ in the cytoplasm. alpha-dystroglycan beta1,3-glucuronosyltransferase;alpha-dystroglycan beta1,4-glucuronosyltransferase, encoded by KAI7837110.1 or KAI7840544.1 or KAI7846066.1.
Subsystem: alpha-dystroglycan glycosylation

- CPD-15972 + H2O => beta-D-galactopyranose + Glucopyranose in the cytoplasm. lactose beta-galactosidase;lactase;lactose galactohydrolase (EC 3.2.1.108), encoded by KAI7835592.1 or KAI7835594.1 or KAI7835595.1.
Subsystem: lactose degradation III

- phlormethylbutanophenone + prenyl diphosphate => 4-prenylphlormethylbutanophenone + H+ + diphosphate in the chloroplast. phlormethylbutanophenone dimethylallyltransferase (EC 2.5.1.136), encoded by KAI7839417.1.
Subsystem: adlupulone and adhumulone biosynthesis

- glycine + oxygen + H2O => ammonium + glyoxylate + hydrogen peroxide in the cytoplasm. glycine oxidase/deaminase (EC 1.4.3.3, 1.4.3.19), encoded by KAI7841247.1.
- butanoyl-CoA + glyoxylate + H2O => coenzyme A + 3-ethylmalate + H+ in the cytoplasm. 3-ethylmalate synthase (EC 2.3.3.7), encoded by KAI7842679.1.
Subsystem: butanol and isobutanol biosynthesis (engineered)

- S-adenosyl-L-methionine => S-methyl-5'-thioadenosine + 1-aminocyclopropane-1-carboxylate + H+ in the mitochondrion. 1-aminocyclopropane-1-carboxylate synthase (EC 4.4.1.14), encoded by KAI7841266.1.
Subsystem: L-methionine salvage cycle II (plants)

- ATP + L-methionine + H2O => phosphate + diphosphate + S-adenosyl-L-methionine in the mitochondrion. methionine adenosyltransferase;S-adenosylmethionine synthase;S-adenosylmethionine synthetase (EC 2.5.1.6), encoded by KAI7842652.1.
- S-adenosyl-L-methionine => S-methyl-5'-thioadenosine + 1-aminocyclopropane-1-carboxylate + H+ in the mitochondrion. 1-aminocyclopropane-1-carboxylate synthase (EC 4.4.1.14), encoded by KAI7841266.1.
Subsystem: ethylene biosynthesis I (plants)

- D-xylulose + ATP => H+ + ADP + D-xylulose 5-phosphate in the cytoplasm. xyulokinase;xylulokinase;xylulose kinase;D-xyulokinase;D-xylulokinase;D-xylulose kinase (EC 2.7.1.17), encoded by KAI7837823.1.
Subsystem: D-arabitol degradation

- D-xylulose + ATP => H+ + ADP + D-xylulose 5-phosphate in the cytoplasm. xyulokinase;xylulokinase;xylulose kinase;D-xyulokinase;D-xylulokinase;D-xylulose kinase (EC 2.7.1.17), encoded by KAI7837823.1.
Subsystem: D-xylose degradation I

- D-xylulose + ATP => H+ + ADP + D-xylulose 5-phosphate in the cytoplasm. xyulokinase;xylulokinase;xylulose kinase;D-xyulokinase;D-xylulokinase;D-xylulose kinase (EC 2.7.1.17), encoded by KAI7837823.1.
Subsystem: xylitol degradation

- octanoate + ATP + coenzyme A => octanoyl-CoA + AMP + diphosphate in the peroxisome. acyl-CoA synthetase;short chain fatty acid CoA ligase;octanoyl-CoA synthetase (EC 6.2.1.2, 6.2.1.3), encoded by KAI7843602.1.
- octane + 2 Reduced-Rubredoxins + 2 H+ + oxygen => 1-octanol + 2 Oxidized-Rubredoxins + H2O in the endoplasmicReticulum. alkane hydroxylase (EC 1.14.15.3), encoded by KAI7844673.1.
Subsystem: octane oxidation

- GDP + Red-Thioredoxin => dGDP + Ox-Thioredoxin + H2O in the cytoplasm. GDP reductase (EC 1.17.4.1), encoded by KAI7841796.1 or KAI7836306.1 or KAI7846232.1 or KAI7846233.1.
- dGDP + ATP => dGTP + ADP in the cytoplasm. dGDP kinase (EC 2.7.4.6), encoded by (KAI7844367.1 and KAI7845218.1 and KAI7845554.1) or KAI7839914.1 or KAI7840054.1.
Subsystem: guanosine deoxyribonucleotides de novo biosynthesis I

- GDP + Red-Thioredoxin => dGDP + Ox-Thioredoxin + H2O in the cytoplasm. GDP reductase (EC 1.17.4.1), encoded by KAI7841796.1 or KAI7836306.1 or KAI7846232.1 or KAI7846233.1.
- dGDP + ATP => dGTP + ADP in the cytoplasm. dGDP kinase (EC 2.7.4.6), encoded by (KAI7844367.1 and KAI7845218.1 and KAI7845554.1) or KAI7839914.1 or KAI7840054.1.
Subsystem: guanosine deoxyribonucleotides de novo biosynthesis II

- 8-demethyl-8-(2,3-O-dimethyl-alpha-L-rhamnosyl)-tetracenomycin C + S-adenosyl-L-methionine => S-adenosyl-L-homocysteine + 12-demethyl-elloramycin + H+ in the cytoplasm. 8-demethyl-8-(2,3-dimethoxy-alpha-L-rhamnosyl)-tetracenomycin-C 4'-O-methyltransferase (EC 2.1.1.307), encoded by KAI7838412.1.
- tetracenomycin B2 + 2 H+ + 2 NADPH + 2 oxygen => 8-demethyltetracenomycin C + H2O + 2 NADP+ in the mitochondrion. tetracenomycin B2  oxygenase (EC 1.14.13.200), encoded by KAI7845260.1.
Subsystem: elloramycin biosynthesis

- S-adenosyl-L-methionine + L-tyrosine + 5-amino-6-(D-ribitylamino)uracil => 2-iminoacetate + 5-amino-5-(4-hydroxybenzyl)-6-(D-ribitylimino)-5,6-dihydrouracil + 2 H+ + 5'-deoxyadenosine + L-methionine in the cytoplasm. 5-amino-6-(D-ribitylamino)uracil--L-tyrosine 4-methylphenol transferase (EC 2.5.1.147), encoded by KAI7836736.1.
- 5-amino-5-(4-hydroxybenzyl)-6-(D-ribitylimino)-5,6-dihydrouracil + S-adenosyl-L-methionine => ammonium + 7,8-didemethyl-8-hydroxy-5-deazariboflavin + H+ + 5'-deoxyadenosine + L-methionine in the cytoplasm. 7,8-didemethyl-8-hydroxy-5-deazariboflavin synthase (EC 4.3.1.32), encoded by KAI7836736.1.
Subsystem: factor 420 biosynthesis

- D-glucopyranose-6-phosphate => 1D-myo-inositol 3-monophosphate in the cytoplasm. inositol-1-phosphate synthase;1L-inositol 1-phosphate synthase;myo-inositol-3-monophosphate synthase;inositol-3-phosphate synthase (EC 5.5.1.4), encoded by KAI7836688.1.
- D-myo-inositol 1,3,4,5,6-pentakisphosphate + ATP => phytate + H+ + ADP in the cytoplasm. inositol-1,3,4,5,6-pentakisphosphate 2-kinase;D-myo-inositol (1,3,4,5,6)-pentakisphosphate 2-kinase;Ins(1,3,4,5,6)P5 2-kinase (EC 2.7.1.158), encoded by KAI7841620.1.
Subsystem: 1D-myo-inositol hexakisphosphate biosynthesis III (Spirodela polyrrhiza)

- D-glucopyranose-6-phosphate => 1D-myo-inositol 3-monophosphate in the cytoplasm. inositol-1-phosphate synthase;1L-inositol 1-phosphate synthase;myo-inositol-3-monophosphate synthase;inositol-3-phosphate synthase (EC 5.5.1.4), encoded by KAI7836688.1.
Subsystem: di-myo-inositol phosphate biosynthesis

- D-glucopyranose-6-phosphate => 1D-myo-inositol 3-monophosphate in the cytoplasm. inositol-1-phosphate synthase;1L-inositol 1-phosphate synthase;myo-inositol-3-monophosphate synthase;inositol-3-phosphate synthase (EC 5.5.1.4), encoded by KAI7836688.1.
Subsystem: mycothiol biosynthesis

- D-glucopyranose-6-phosphate => 1D-myo-inositol 3-monophosphate in the cytoplasm. inositol-1-phosphate synthase;1L-inositol 1-phosphate synthase;myo-inositol-3-monophosphate synthase;inositol-3-phosphate synthase (EC 5.5.1.4), encoded by KAI7836688.1.
- 1D-myo-inositol 3-monophosphate + H2O => myo-inositol + phosphate in the cytoplasm. myo-inositol-3-phosphate monophosphatase;inositol monopohsphatase;inositol-1(or 4)-monophosphatase;inositol monophosphatase;myo-inositol 3-phosphate monophosphatase_cytoplasm (EC 3.1.3.25), encoded by (KAI7843873.1 and KAI7844648.1) or KAI7839287.1.
Subsystem: myo-inositol biosynthesis

- D-glucopyranose-6-phosphate => 1D-myo-inositol 3-monophosphate in the cytoplasm. inositol-1-phosphate synthase;1L-inositol 1-phosphate synthase;myo-inositol-3-monophosphate synthase;inositol-3-phosphate synthase (EC 5.5.1.4), encoded by KAI7836688.1.
- H2O + CPD-177 => L-1-phosphatidyl-inositols + phosphate in the endoplasmicReticulum. phosphatidylinositol-3-phosphate 3-phosphatase;phosphatidylinositol 3-phosphate 3-phosphatase;1-phosphatidyl-1D-myo-inositol 3-phosphate phosphatase (EC 3.1.3.64), encoded by KAI7846301.1.
Subsystem: phosphatidylinositol biosynthesis I (bacteria)

- beta-carotene + 2 H+ + oxygen + 2 Reduced-ferredoxins => beta-cryptoxanthin + H2O + 2 Oxidized-ferredoxins in the chloroplast. beta-carotene 3-hydroxylase;beta-carotene hydroxylase;/beta-carotene 3-hydroxylase, encoded by KAI7837698.1.
- beta-cryptoxanthin + 2 H+ + oxygen + 2 Reduced-ferredoxins => H2O + 2 Oxidized-ferredoxins + zeaxanthin in the chloroplast. beta-cryptoxanthin hydroxylase;beta-cryptoxanthin 3'-hydroxylase;beta-ring carotenoid 3-hydroxylase, encoded by KAI7837698.1.
Subsystem: echinenone and zeaxanthin biosynthesis (Synechocystis)

- beta-carotene + 2 H+ + oxygen + 2 Reduced-ferredoxins => beta-cryptoxanthin + H2O + 2 Oxidized-ferredoxins in the chloroplast. beta-carotene 3-hydroxylase;beta-carotene hydroxylase;/beta-carotene 3-hydroxylase, encoded by KAI7837698.1.
- beta-cryptoxanthin + 2 H+ + oxygen + 2 Reduced-ferredoxins => H2O + 2 Oxidized-ferredoxins + zeaxanthin in the chloroplast. beta-cryptoxanthin hydroxylase;beta-cryptoxanthin 3'-hydroxylase;beta-ring carotenoid 3-hydroxylase, encoded by KAI7837698.1.
Subsystem: zeaxanthin biosynthesis

- ATP + D-myo-inositol (1,3,4)-trisphosphate => D-myo-inositol (1,3,4,6)-tetrakisphosphate + H+ + ADP in the cytoplasm. inositol 1,3,4-triphosphate 6 kinase;Ins(1,3,4)P3 6-kinase (EC 2.7.1.159), encoded by KAI7837952.1.
- D-myo-inositol (1,3,4,6)-tetrakisphosphate + ATP => D-myo-inositol 1,3,4,5,6-pentakisphosphate + H+ + ADP in the cytoplasm. inositol 1,3,4,6-tetrakisphosphate 5-kinase;inositol-1,3,4,6-tetrakis phosphate 5-kinase;myo-inositol-1,3,4,6-tetrakisphosphate 5-kinase;myo-inositol-1,3,4,-tetrakisphosphate 5-kinase (EC 2.7.1.140), encoded by KAI7844711.1.
Subsystem: D-myo-inositol (3,4,5,6)-tetrakisphosphate biosynthesis

- 1-O-4-hydroxybenzoyl-beta-D-glucose + delphinidin 3-O-rutinoside-7-O-glucoside => delphinidin 3-O-rutinoside-7-O-(6-O-(p-hydroxybenzoyl)-glucoside) + Glucopyranose in the cytoplasm. delphinidin 7-O-glucoside acyltransferase (acyl-glucose dependent), encoded by KAI7836241.1.
- 1-O-4-hydroxybenzoyl-beta-D-glucose + delphinidin 3-O-rutinoside-7-O-(6-O-(4-O-(glucosyl)-oxybenzoyl)-glucoside) => violdelphin + Glucopyranose in the cytoplasm. delphinidin 7-O-(6-O-(4-O-(glucosyl)-oxybenzoyl)-glucoside) acyltransferase (acyl-glucose dependent, encoded by KAI7836241.1.
Subsystem: violdelphin biosynthesis

- FORMYL-THF-GLU-N + L-phenylalanine + oxygen => CPD-14931 + L-tyrosine in the mitochondrion. phenylalanine hydroxylase (EC 1.14.16.1), encoded by KAI7840231.1.
Subsystem: L-phenylalanine degradation V

- 4-hydroxybutanoate + acetyl-CoA => 4-hydroxybutanoyl-CoA + acetate in the mitochondrion. 4-hydroxybutyrate CoA-transferase;4-hydroxybutyrate coenzyme A transferase, encoded by KAI7842600.1.
Subsystem: succinate fermentation to butanoate

- 13 isopentenyl diphosphate + (2E,6E)-farnesyl diphosphate => di-trans, poly-cis-polyprenyl diphosphate (C80) + 13 diphosphate in the cytoplasm. cis-prenyltransferase (EC 2.5.1.87), encoded by KAI7837523.1.
- CTP + DOLICHOL => DOLICHOLP + H+ + CDP in the endoplasmicReticulum. dolichol kinase (EC 2.7.1.108), encoded by KAI7845351.1.
Subsystem: dolichol and dolichyl phosphate biosynthesis

- CMP + ATP => CDP + ADP in the cytoplasm. CMP kinase;cytidine monophosphate kinase (EC 2.7.4.14, 2.7.4.25), encoded by KAI7844701.1.
Subsystem: CMP phosphorylation

- 2-oxoglutarate + oxygen + PROCOLLAGEN-L-PROLINE => CO2 + PROCOLLAGEN-3-HYDROXY-L-PROLINE + succinate in the cytoplasm. prolyl 3-hydroxylase (EC 1.14.11.7), encoded by KAI7837115.1 or KAI7835341.1 or KAI7836477.1 or KAI7837420.1 or KAI7838001.1 or KAI7840251.1 or KAI7840714.1 or KAI7842101.1 or KAI7843867.1 or KAI7844199.1 or KAI7845440.1.
- oxygen + 2-oxoglutarate + PROCOLLAGEN-L-PROLINE => CO2 + CPD-6321 + succinate in the endoplasmicReticulum. prolyl 4-hydroxylase_endoplasmicReticulum (EC 1.14.11.2), encoded by KAI7841633.1 or KAI7842327.1 or KAI7835432.1 or KAI7836362.1 or KAI7841722.1 or KAI7842228.1 or KAI7843569.1 or KAI7843911.1.
Subsystem: procollagen hydroxylation and glycosylation

- L-alanyl-L-glutamate + H2O => L-alanine + L-glutamate in the cytoplasm. alanylglutamate dipeptidase (EC 3.4.13.18), encoded by KAI7839648.1.
Subsystem: muropeptide degradation

- NADPH + (E)-2-hexenal + H+ => NADP+ + (E)-2-hexenol in the cytoplasm. trans-2-hexenal reductase;trans-hexenal reductase;trans-2-hexenal reducatase (EC 1.1.1.2), encoded by KAI7837710.1 or KAI7840656.1 or KAI7844205.1 or KAI7845264.1.
- NADH + H+ + (Z)-3-hexanal => NAD+ + (3Z)-hex-3-en-1-ol in the cytoplasm. RXN-1347, encoded by KAI7836929.1.
Subsystem: traumatin and (Z)-3-hexen-1-yl acetate biosynthesis

- H2O + H+ + 2'-deoxyadenosine => ammonium + 2'-deoxyinosine in the cytoplasm. deoxyadenosine deaminase (EC 3.5.4.4), encoded by KAI7843495.1.
Subsystem: purine deoxyribonucleosides degradation I

- H2O + H+ + 2'-deoxyadenosine => ammonium + 2'-deoxyinosine in the cytoplasm. deoxyadenosine deaminase (EC 3.5.4.4), encoded by KAI7843495.1.
Subsystem: purine deoxyribonucleosides degradation II

- ASN-tRNAs + L-aspartate + ATP => AMP + L-aspartyl-tRNAAsn + diphosphate in the cytoplasm. aspartyl-tRNAAsn synthetase (EC 6.1.1.23), encoded by KAI7835816.1.
- L-glutamine + H2O => L-glutamate + ammonium in the mitochondrion. glutaminase;glutaminase B (EC 3.5.1.38, 3.5.1.2), encoded by KAI7846082.1 or KAI7840705.1.
Subsystem: L-asparagine biosynthesis III (tRNA-dependent)

- 2 H+ + 2 superoxide => hydrogen peroxide + oxygen in the mitochondrion. superoxide dismutase (EC 1.15.1.1), encoded by KAI7840326.1 or KAI7840677.1 or KAI7841253.1 or KAI7844572.1.
- 2 hydrogen peroxide => oxygen + 2 H2O in the peroxisome. catalase (EC 1.11.1.6, 1.11.1.21), encoded by KAI7838757.1.
Subsystem: superoxide radicals degradation

- D-xylono-1,5-lactone + H2O => D-xylonate + H+ in the cytoplasm. xylono-1,5-lactonase (EC 3.1.1.110), encoded by KAI7843164.1.
- 2,5-dioxopentanoate + NADP+ + H2O => 2-oxoglutarate + NADPH + 2 H+ in the cytoplasm. alpha-ketoglutarate semialdehyde dehydrogenase;2,5-dioxovalerate dehydrogenase;2,5-dioxopentanoate dehydrogenase;alpha-ketoglutaric semialdehyde dehydrogenase (EC 1.2.1.26), encoded by KAI7838277.1 or KAI7843054.1 or KAI7843680.1 or KAI7845087.1.
Subsystem: D-xylose degradation III

- D-xylono-1,5-lactone + H2O => D-xylonate + H+ in the cytoplasm. xylono-1,5-lactonase (EC 3.1.1.110), encoded by KAI7843164.1.
- 2,5-dioxopentanoate + NADP+ + H2O => 2-oxoglutarate + NADPH + 2 H+ in the cytoplasm. alpha-ketoglutarate semialdehyde dehydrogenase;2,5-dioxovalerate dehydrogenase;2,5-dioxopentanoate dehydrogenase;alpha-ketoglutaric semialdehyde dehydrogenase (EC 1.2.1.26), encoded by KAI7838277.1 or KAI7843054.1 or KAI7843680.1 or KAI7845087.1.
Subsystem: D-xylose degradation V

- D-serine => 2-aminoprop-2-enoate + H2O in the cytoplasm. D-serine ammonia-lyase (pyruvate-forming), encoded by KAI7842202.1.
- 2-aminoprop-2-enoate => 2-iminopropanoate in the cytoplasm. RXN-15124, no gene assigned.
Subsystem: D-serine degradation

- oxygen + serotonin + H2O => 5-hydroxyindole acetaldehyde + ammonium + hydrogen peroxide in the cytoplasm. serotonin oxidase (EC 1.4.3.4), encoded by KAI7841213.1 or KAI7842303.1 or KAI7842911.1.
Subsystem: serotonin degradation

- 3-sulfopropanal + H2O + NAD-P-OR-NOP => 3-sulfopropanoate + 2 H+ + NADH-P-OR-NOP in the mitochondrion. NAD(P)+-dependent 3-sulfopropanal dehydrogenase, encoded by KAI7841070.1.
Subsystem: homotaurine degradation

- CPD-17293 + 2 Reduced-ferredoxins + 2 H+ + oxygen => CPD-17292 + 2 Oxidized-ferredoxins + 2 H2O in the thylakoidPlastid. (7Z,10Z)-hexadecadienoyl-lipid 13-desaturase (EC 1.14.19.35), encoded by KAI7841385.1.
- Palmitoyl-lipid + 2 Reduced-ferredoxins + 2 H+ + oxygen => CPD-17294 + 2 Oxidized-ferredoxins + 2 H2O in the thylakoidPlastid. palmitoyl-lipid 7-desaturase (EC 1.14.19.42), encoded by KAI7845853.1 or KAI7836294.1.
Subsystem: (7Z,10Z,13Z)-hexadecatrienoate biosynthesis

- 5-oxo-L-proline + 2 H2O + ATP => phosphate + H+ + ADP + L-glutamate in the cytoplasm. 5-oxoprolinase;5-oxo-L-prolinase (EC 3.5.2.9), encoded by KAI7839422.1 or KAI7839423.1.
- Proteins-with-N-Terminal-L-Glutamine => Protein-N-terminal-5-oxo-prolines + ammonium in the endoplasmicReticulum. glutaminyl-peptide cyclotransferase (EC 2.3.2.5), encoded by KAI7846437.1.
Subsystem: 5-oxo-L-proline metabolism

- 5-oxo-L-proline + 2 H2O + ATP => phosphate + H+ + ADP + L-glutamate in the cytoplasm. 5-oxoprolinase;5-oxo-L-prolinase (EC 3.5.2.9), encoded by KAI7839422.1 or KAI7839423.1.
Subsystem: gamma-glutamyl cycle

- UDP-4-dehydro-beta-L-rhamnose + NADPH + H+ => NADP+ + UDP-beta-L-rhamnose in the cytoplasm. UDP4-dehydro-beta-L-rhamnose 4-reductase, encoded by KAI7838627.1 or KAI7845312.1.
- UDP-alpha-D-glucose => UDP-4-dehydro-6-deoxy-alpha-D-glucose + H2O in the cytoplasm. UDP-glucose 4,6-dehydratase (EC 4.2.1.76), encoded by KAI7838627.1 or KAI7845312.1.
Subsystem: UDP-beta-L-rhamnose biosynthesis

- uroporphyrinogen-III + S-adenosyl-L-methionine => precorrin-1 + H+ + S-adenosyl-L-homocysteine in the mitochondrion. S-adenosyl-L-methionine:uroporphyrinogen-III C-methyltransferase;uroporphyrinogen-III (C2)-methyltransferase;uroporphyrin-III (C2)-methyltransferase, encoded by KAI7839770.1.
- precorrin-1 + S-adenosyl-L-methionine => precorrin-2 + S-adenosyl-L-homocysteine in the mitochondrion. uroporphyrinogen-III (C7)-methyltransferase;uroporphyrin-III (C7)-methyltransferase;S-adenosyl-L-methionine:precorrin-1 C-methyltransferase, encoded by KAI7839770.1.
Subsystem: cob(II)yrinate a,c-diamide biosynthesis II (late cobalt incorporation)

- trans-zeatin riboside monophosphate + H2O => CPD-15317 + trans-zeatin in the cytoplasm. trans-zeatin riboside monophosphate phosphoribohydrolase, encoded by KAI7839678.1.
- N6-(Delta2-isopentenyl)-adenosine 5'-monophosphate + H2O => CPD-15317 + N6-dimethylallyladenine in the cytoplasm. N6-(Delta2-isopentenyl)-adenosine 5'-monophosphate phosphoribohydrolase, encoded by KAI7839678.1.
Subsystem: trans-zeatin biosynthesis

- 3-dehydroquinate => 3-dehydroshikimate + H2O in the cytoplasm. dehydroquinate dehydratase;3-dehydroquinate dehydratase (EC 4.2.1.10), encoded by KAI7844252.1.
Subsystem: quinate degradation I

- 3-dehydroquinate => 3-dehydroshikimate + H2O in the cytoplasm. dehydroquinate dehydratase;3-dehydroquinate dehydratase (EC 4.2.1.10), encoded by KAI7844252.1.
Subsystem: quinate degradation II

- 5-METHYL-THF-GLU-N + L-homocysteine => THF-GLU-N + L-methionine in the cytoplasm. methionine synthase;cob(I)alamin-dependent methionine synthase (EC 2.1.1.13), encoded by KAI7837900.1 or KAI7838967.1.
Subsystem: L-methionine biosynthesis III

- 5-METHYL-THF-GLU-N + L-homocysteine => THF-GLU-N + L-methionine in the cytoplasm. methionine synthase;cob(I)alamin-dependent methionine synthase (EC 2.1.1.13), encoded by KAI7837900.1 or KAI7838967.1.
Subsystem: L-methionine salvage from L-homocysteine

- oxygen + L-tryptophan => N-Formyl-L-kynurenine in the cytoplasm. tryptophan dioxygenase;L-tryptophan 2,3-dioxygenase (EC 1.13.11.11, 1.13.11.52), encoded by KAI7843115.1.
- H+ + NADPH + oxygen + L-kynurenine => H2O + NADP+ + 3-hydroxy-L-kynurenine in the mitochondrion. kynurenine 3-monooxygenase (EC 1.14.13.9), encoded by KAI7841864.1.
Subsystem: 3-hydroxy-4-methyl-anthranilate biosynthesis I

- oxygen + L-tryptophan => N-Formyl-L-kynurenine in the cytoplasm. tryptophan dioxygenase;L-tryptophan 2,3-dioxygenase (EC 1.13.11.11, 1.13.11.52), encoded by KAI7843115.1.
- H+ + NADPH + oxygen + L-kynurenine => H2O + NADP+ + 3-hydroxy-L-kynurenine in the mitochondrion. kynurenine 3-monooxygenase (EC 1.14.13.9), encoded by KAI7841864.1.
Subsystem: 3-hydroxy-4-methyl-anthranilate biosynthesis II

- oxygen + L-tryptophan => N-Formyl-L-kynurenine in the cytoplasm. tryptophan dioxygenase;L-tryptophan 2,3-dioxygenase (EC 1.13.11.11, 1.13.11.52), encoded by KAI7843115.1.
Subsystem: L-tryptophan degradation I (via anthranilate)

- oxygen + L-tryptophan => N-Formyl-L-kynurenine in the cytoplasm. tryptophan dioxygenase;L-tryptophan 2,3-dioxygenase (EC 1.13.11.11, 1.13.11.52), encoded by KAI7843115.1.
- H+ + NADPH + oxygen + L-kynurenine => H2O + NADP+ + 3-hydroxy-L-kynurenine in the mitochondrion. kynurenine 3-monooxygenase (EC 1.14.13.9), encoded by KAI7841864.1.
Subsystem: L-tryptophan degradation to 2-amino-3-carboxymuconate semialdehyde

- beta-D-glucosaminyl-(1rarr4)-N-acetyl-D-glucosamine + H2O => N-acetyl-D-glucosamine + GLUCOSAMINE in the extracellular. 2-acetamido-4-O-(2-amino-2-deoxy-beta-D-glucopyranosyl)-2-deoxy-D-glucose exo-beta-D-glucosaminidase, encoded by KAI7843403.1.
Subsystem: chitin degradation I (archaea)

- H2O + O-phospho-L-serine => L-serine + phosphate in the cytoplasm. 3-phospho-L-serine phosphatase;3-phosphoserine phosphatase;L-3-phosphoserine phosphatase (EC 3.1.3.3), encoded by KAI7836959.1.
Subsystem: L-serine biosynthesis I

- phosphocholine + H+ + CTP => CDP-choline + diphosphate in the mitochondrion. choline-phosphate cytidylyltransferase;cholinephosphate cytidylyltransferase;CTP:phosphocholine cytidylyltransferase (EC 2.7.7.15), encoded by KAI7842879.1.
- choline + ATP => H+ + ADP + phosphocholine in the cytoplasm. choline kinase (EC 2.7.1.32), encoded by KAI7844619.1 or KAI7845556.1.
Subsystem: cell-surface glycoconjugate-linked phosphocholine biosynthesis

- phosphocholine + H+ + CTP => CDP-choline + diphosphate in the mitochondrion. choline-phosphate cytidylyltransferase;cholinephosphate cytidylyltransferase;CTP:phosphocholine cytidylyltransferase (EC 2.7.7.15), encoded by KAI7842879.1.
Subsystem: choline biosynthesis III

- phosphocholine + H+ + CTP => CDP-choline + diphosphate in the mitochondrion. choline-phosphate cytidylyltransferase;cholinephosphate cytidylyltransferase;CTP:phosphocholine cytidylyltransferase (EC 2.7.7.15), encoded by KAI7842879.1.
- choline + ATP => H+ + ADP + phosphocholine in the cytoplasm. choline kinase (EC 2.7.1.32), encoded by KAI7844619.1 or KAI7845556.1.
Subsystem: phosphatidylcholine biosynthesis I

- phosphocholine + H+ + CTP => CDP-choline + diphosphate in the mitochondrion. choline-phosphate cytidylyltransferase;cholinephosphate cytidylyltransferase;CTP:phosphocholine cytidylyltransferase (EC 2.7.7.15), encoded by KAI7842879.1.
- choline + ATP => H+ + ADP + phosphocholine in the cytoplasm. choline kinase (EC 2.7.1.32), encoded by KAI7844619.1 or KAI7845556.1.
Subsystem: type IV lipoteichoic acid biosynthesis (S. pneumoniae)

- L-tryptophan + H+ => CO2 + tryptamine in the cytoplasm. tryptophan decarboxylase;L-tryptophan decarboxylase (EC 4.1.1.28, 4.1.1.105), encoded by KAI7835366.1.
Subsystem: beta-carboline biosynthesis

- L-tryptophan + H+ => CO2 + tryptamine in the cytoplasm. tryptophan decarboxylase;L-tryptophan decarboxylase (EC 4.1.1.28, 4.1.1.105), encoded by KAI7835366.1.
Subsystem: hydroxycinnamic acid serotonin amides biosynthesis

- L-tryptophan + H+ => CO2 + tryptamine in the cytoplasm. tryptophan decarboxylase;L-tryptophan decarboxylase (EC 4.1.1.28, 4.1.1.105), encoded by KAI7835366.1.
- H2O + (indol-3-yl)acetamide => ammonium + (indol-3-yl)acetate in the peroxisome. indoleacetamide hydrolase;indole-3-acetamide amidohydrolase;indole-3-acetamide amidase_peroxisome (EC 3.5.1.4), encoded by KAI7835483.1 or KAI7841639.1.
Subsystem: indole-3-acetate biosynthesis II

- L-tryptophan + H+ => CO2 + tryptamine in the cytoplasm. tryptophan decarboxylase;L-tryptophan decarboxylase (EC 4.1.1.28, 4.1.1.105), encoded by KAI7835366.1.
Subsystem: psilocybin biosynthesis

- glycine + NAD+ + PROT-CYS => CPD-17449 + ADP-5-ethyl-4-methylthiazole-2-carboxylate + nicotinamide + 3 H2O + 2 H+ in the cytoplasm. cysteine-dependent adenosine diphosphate thiazole synthase (EC 2.4.2.60), encoded by KAI7845342.1.
- ADP-5-ethyl-4-methylthiazole-2-carboxylate + H2O => AMP + CO2 + 4-methyl-5-(2-phosphooxyethyl)thiazole + H+ in the cytoplasm. 4-methyl-5-(2-phosphonooxyethyl)thiazole synthase;4-methyl-5-(beta-hydroxyethyl)thiazole phosphate synthase, encoded by KAI7845342.1.
Subsystem: thiazole biosynthesis III

- uridine + H2O => D-Ribofuranose + uracil in the cytoplasm. uridine nucleosidase;uridine ribohydrolase (EC 3.2.2.3), encoded by KAI7841493.1 or KAI7845743.1.
Subsystem: pyrimidine ribonucleosides salvage II

- guanine + 5-phospho-alpha-D-ribose 1-diphosphate => diphosphate + GMP in the chloroplast. guanine phosphoribosyltransferase (EC 2.4.2.8), encoded by KAI7837914.1.
Subsystem: guanine and guanosine salvage

- guanine + 5-phospho-alpha-D-ribose 1-diphosphate => diphosphate + GMP in the chloroplast. guanine phosphoribosyltransferase (EC 2.4.2.8), encoded by KAI7837914.1.
Subsystem: guanine and guanosine salvage II

- UDP-alpha-D-glucose + 2 NAD+ + H2O => 2 NADH + UDP-alpha-D-glucuronate + 3 H+ in the cytoplasm. UDP-glucose dehydrogenase;UDP-glucose 6-dehydrogenase (EC 1.1.1.22), encoded by KAI7844369.1 or KAI7845979.1.
Subsystem: UDP-alpha-D-glucuronate biosynthesis (from UDP-glucose)

- UDP-alpha-D-glucose + 2 NAD+ + H2O => 2 NADH + UDP-alpha-D-glucuronate + 3 H+ in the cytoplasm. UDP-glucose dehydrogenase;UDP-glucose 6-dehydrogenase (EC 1.1.1.22), encoded by KAI7844369.1 or KAI7845979.1.
Subsystem: teichuronic acid biosynthesis (B. subtilis 168)

- 2-Oxo-carboxylates + L-methionine => 4-(methylsulfanyl)-2-oxobutanoate + Amino-Acids-20 in the cytoplasm. methionine-oxo-acid transaminase;methionine-glutamine aminotransferase;methionine transaminase (EC 2.6.1.88), encoded by KAI7841270.1.
Subsystem: dimethylsulfoniopropanoate biosynthesis III (algae)

- dTDP-2,6-dideoxy-D-glycero-hex-2-enos-4-ulose + NADH-P-OR-NOP + 2 H+ => dTDP-4-dehydro-2,6-dideoxy-alpha-D-allose + NAD-P-OR-NOP in the cytoplasm. dTDP-(2R,6S)-6-hydroxy-2-methyl-3-oxo-3,6-dihydro-2H-pyran-4-olate 3-ketoreductase (dTDP-4-dehydro-2,6-dideoxy-alpha-D-allose-forming), encoded by KAI7836703.1 or KAI7843095.1.
Subsystem: dTDP-L-mycarose biosynthesis

- (2S)-ethylmalonyl-CoA => (2R)-ethylmalonyl-CoA in the mitochondrion. ethylmalonyl-CoA epimerase (EC 5.1.99.1), encoded by KAI7838542.1.
Subsystem: ethylmalonyl-CoA pathway

- UDP-alpha-D-glucuronate + H+ => CO2 + UDP-alpha-D-xylose in the cytoplasm. UDP-glucuronate decarboxylase;UDP-xylose synthase;UDP-D-xylose synthase (EC 4.1.1.35), encoded by KAI7835841.1.
Subsystem: UDP-alpha-D-xylose biosynthesis

- 8 isopentenyl diphosphate + (2E,6E)-farnesyl diphosphate => 8 diphosphate + di-trans,octa-cis-undecaprenyl diphosphate in the cytoplasm. ditrans,polycis-undecaprenyl-diphosphate synthase [(2E,6E)-farnesyl-diphosphate specific] (EC 2.5.1.31), encoded by KAI7836907.1.
Subsystem: di-trans,poly-cis-undecaprenyl phosphate biosynthesis

- oxygen + H2O + urate => hydrogen peroxide + (S)-5-hydroxyisourate in the cytoplasm. urate hydroxylase (EC 1.7.3.3), encoded by KAI7845866.1.
Subsystem: urate conversion to allantoin I

- (S)-1-pyrroline-5-carboxylate + NADH-P-OR-NOP + 2 H+ => NAD-P-OR-NOP + L-proline in the cytoplasm. pyrroline-5-carboxylate reductase;PCA reductase (EC 1.5.1.2), encoded by KAI7838954.1 and KAI7843958.1.
- L-glutamate-5-semialdehyde + L-glutamate => 2-oxoglutarate + L-ornithine in the cytoplasm. ornithine aminotransferase;ornithine delta-transaminase;ornithine delta-aminotransferase;ornithine-delta-aminotransferase (EC 2.6.1.13), encoded by KAI7836476.1.
Subsystem: L-arginine degradation VI (arginase 2 pathway)

- (S)-1-pyrroline-5-carboxylate + NADH-P-OR-NOP + 2 H+ => NAD-P-OR-NOP + L-proline in the cytoplasm. pyrroline-5-carboxylate reductase;PCA reductase (EC 1.5.1.2), encoded by KAI7838954.1 and KAI7843958.1.
- L-glutamate-5-semialdehyde + L-glutamate => 2-oxoglutarate + L-ornithine in the cytoplasm. ornithine aminotransferase;ornithine delta-transaminase;ornithine delta-aminotransferase;ornithine-delta-aminotransferase (EC 2.6.1.13), encoded by KAI7836476.1.
Subsystem: L-ornithine degradation II (Stickland reaction)

- (S)-1-pyrroline-5-carboxylate + NADH-P-OR-NOP + 2 H+ => NAD-P-OR-NOP + L-proline in the cytoplasm. pyrroline-5-carboxylate reductase;PCA reductase (EC 1.5.1.2), encoded by KAI7838954.1 and KAI7843958.1.
- L-glutamate-5-semialdehyde + L-glutamate => 2-oxoglutarate + L-ornithine in the cytoplasm. ornithine aminotransferase;ornithine delta-transaminase;ornithine delta-aminotransferase;ornithine-delta-aminotransferase (EC 2.6.1.13), encoded by KAI7836476.1.
Subsystem: L-proline biosynthesis III (from L-ornithine)

- dopamine + oxygen + H2O => 3,4-dihydroxyphenylacetaldehyde + ammonium + hydrogen peroxide in the cytoplasm. dopamine oxidase, encoded by KAI7841213.1 or KAI7842303.1 or KAI7842911.1.
- oxygen + tyramine + H2O => ammonium + hydrogen peroxide + (4-hydroxyphenyl)acetaldehyde in the cytoplasm. tyramine oxidase (EC 1.4.3.4), encoded by KAI7841213.1 or KAI7844182.1 or KAI7837241.1 or KAI7838052.1 or KAI7838053.1 or KAI7839402.1 or KAI7842303.1 or KAI7842911.1 or KAI7844054.1 or KAI7845494.1 or KAI7846465.1.
Subsystem: aromatic biogenic amine degradation (bacteria)

- dopamine + oxygen + H2O => 3,4-dihydroxyphenylacetaldehyde + ammonium + hydrogen peroxide in the cytoplasm. dopamine oxidase, encoded by KAI7841213.1 or KAI7842303.1 or KAI7842911.1.
Subsystem: dopamine degradation

- dithioholomycin + oxygen => holomycin + hydrogen peroxide in the cytoplasm. holomycin dithiol oxidase, encoded by KAI7843320.1 or KAI7843319.1.
- dithioholothin + oxygen => holothin + hydrogen peroxide in the cytoplasm. holothin dithiol oxidase, encoded by KAI7843320.1 or KAI7843319.1.
Subsystem: holomycin biosynthesis

- (S)-malate + NAD+ => pyruvate + CO2 + NADH in the mitochondrion. malic enzyme (NAD);NAD+-dependent malate dehydrogenase;malate dehydrogenase, NAD-requiring (EC 1.1.1.38), encoded by KAI7841211.1 or KAI7844479.1 or KAI7837077.1 or KAI7837675.1 or KAI7836950.1.
Subsystem: L-carnitine degradation III

- (S)-malate + NAD+ => pyruvate + CO2 + NADH in the mitochondrion. malic enzyme (NAD);NAD+-dependent malate dehydrogenase;malate dehydrogenase, NAD-requiring (EC 1.1.1.38), encoded by KAI7841211.1 or KAI7844479.1 or KAI7837077.1 or KAI7837675.1 or KAI7836950.1.
Subsystem: L-malate degradation II

- 5-amino-1-(5-phospho-beta-D-ribosyl)imidazole + S-adenosyl-L-methionine => 3 H+ + 4-amino-2-methyl-5-(phosphooxymethyl)pyrimidine + carbon monoxide + 5'-deoxyadenosine + formate + L-methionine in the chloroplast. phosphomethylpyrimidine synthase (EC 4.1.99.17), encoded by KAI7843583.1.
Subsystem: 4-amino-2-methyl-5-diphosphomethylpyrimidine biosynthesis

- Long-Chain-Fatty-Acids + coenzyme A + ATP => Long-Chain-Acyl-CoAs + diphosphate + AMP in the endoplasmicReticulum. long-chain-fatty-acid-CoA ligase;long-chain acyl-CoA synthetase;Very long-chain acyl-CoA synthetase;long-chain-fatty-acidmdashCoA ligase (EC 6.2.1.3), encoded by KAI7841263.1 or KAI7841264.1 or KAI7842010.1 or KAI7842011.1 or KAI7842012.1 or KAI7842469.1 or KAI7845744.1.
Subsystem: alkane biosynthesis II

- Long-Chain-Fatty-Acids + coenzyme A + ATP => Long-Chain-Acyl-CoAs + diphosphate + AMP in the endoplasmicReticulum. long-chain-fatty-acid-CoA ligase;long-chain acyl-CoA synthetase;Very long-chain acyl-CoA synthetase;long-chain-fatty-acidmdashCoA ligase (EC 6.2.1.3), encoded by KAI7841263.1 or KAI7841264.1 or KAI7842010.1 or KAI7842011.1 or KAI7842012.1 or KAI7842469.1 or KAI7845744.1.
Subsystem: long chain fatty acid ester synthesis (engineered)

- Long-Chain-Fatty-Acids + coenzyme A + ATP => Long-Chain-Acyl-CoAs + diphosphate + AMP in the endoplasmicReticulum. long-chain-fatty-acid-CoA ligase;long-chain acyl-CoA synthetase;Very long-chain acyl-CoA synthetase;long-chain-fatty-acidmdashCoA ligase (EC 6.2.1.3), encoded by KAI7841263.1 or KAI7841264.1 or KAI7842010.1 or KAI7842011.1 or KAI7842012.1 or KAI7842469.1 or KAI7845744.1.
Subsystem: long-chain fatty acid activation

- Long-Chain-Fatty-Acids + coenzyme A + ATP => Long-Chain-Acyl-CoAs + diphosphate + AMP in the endoplasmicReticulum. long-chain-fatty-acid-CoA ligase;long-chain acyl-CoA synthetase;Very long-chain acyl-CoA synthetase;long-chain-fatty-acidmdashCoA ligase (EC 6.2.1.3), encoded by KAI7841263.1 or KAI7841264.1 or KAI7842010.1 or KAI7842011.1 or KAI7842012.1 or KAI7842469.1 or KAI7845744.1.
Subsystem: phosphatidylcholine acyl editing

- Long-Chain-Fatty-Acids + coenzyme A + ATP => Long-Chain-Acyl-CoAs + diphosphate + AMP in the endoplasmicReticulum. long-chain-fatty-acid-CoA ligase;long-chain acyl-CoA synthetase;Very long-chain acyl-CoA synthetase;long-chain-fatty-acidmdashCoA ligase (EC 6.2.1.3), encoded by KAI7841263.1 or KAI7841264.1 or KAI7842010.1 or KAI7842011.1 or KAI7842012.1 or KAI7842469.1 or KAI7845744.1.
Subsystem: wax esters biosynthesis II

- N-acetyl-beta-neuraminate 9-phosphate + H2O => N-acetyl-beta-neuraminate + phosphate in the cytoplasm. N-acetylneuraminate-9-phosphate phosphatase (EC 3.1.3.29), encoded by KAI7844832.1.
Subsystem: CMP-N-acetylneuraminate biosynthesis I (eukaryotes)

- (3S)-2,3-epoxy-2,3-dihydrosqualene => cycloartenol in the endoplasmicReticulum. cycloartenol synthase (EC 5.4.99.8), encoded by KAI7837939.1.
Subsystem: cycloartenol biosynthesis

- (Z)-1-(glutathion-S-yl)-N-hydroxy-2-phenylethan-1-imine + H2O => (Z)-1-(L-cysteinyglycin-S-yl)-N-hydroxy-2-phenylethan-1-imine + L-glutamate in the cytoplasm. phenylacetohydroximoyl-glutathione gamma-glutamyl peptidase (EC 3.4.19.16), encoded by KAI7839749.1.
Subsystem: glucosinolate biosynthesis from phenylalanine

- L-threonine => 2-oxobutanoate + ammonium in the cytoplasm. L-threonine deaminase;threonine dehydratase;L-threonine ammonia-lyase (EC 4.3.1.19), encoded by KAI7841046.1 or KAI7838609.1.
Subsystem: L-threonine degradation V

- prenyl diphosphate + phlorisobutanophenone => 4-prenylphlorisobutyrophenone + H+ + diphosphate in the chloroplast. phlorisobutyrophenone dimethylallyltransferase (EC 2.5.1.136), encoded by KAI7839417.1.
Subsystem: colupulone and cohumulone biosynthesis

- prenyl diphosphate + phlorisobutanophenone => 4-prenylphlorisobutyrophenone + H+ + diphosphate in the chloroplast. phlorisobutyrophenone dimethylallyltransferase (EC 2.5.1.136), encoded by KAI7839417.1.
- phlorisovalerophenone + prenyl diphosphate => 4-prenylphlorisovalerophenone + H+ + diphosphate in the chloroplast. phlorisovalerophenone prenyltransferase;phlorisovalerophenone dimethylallyltransferase (EC 2.5.1.136), encoded by KAI7839417.1.
Subsystem: hyperforin and adhyperforin biosynthesis

- L-glutamine + H2O => L-glutamate + ammonium in the mitochondrion. glutaminase;glutaminase B (EC 3.5.1.38, 3.5.1.2), encoded by KAI7846082.1 or KAI7840705.1.
- ATP + L-glutamate + GLN-tRNAs => L-glutamyl-tRNAGln + AMP + diphosphate in the mitochondrion. glutamyl-tRNAGln synthetase (EC 6.1.1.24), encoded by KAI7838189.1.
Subsystem: glutaminyl-tRNAgln biosynthesis via transamidation

- 5-aminolevulinate + ATP + coenzyme A => 5-aminolevulinyl-CoA + AMP + diphosphate in the chloroplast. 5-aminolevulinate-CoA ligase, encoded by KAI7844604.1.
Subsystem: 2-amino-3-hydroxycyclopent-2-enone biosynthesis

- Sphingoid-1-phosphates => O-phosphoethanolamine + Aldehydes in the endoplasmicReticulum. sphingoid 1-phosphate lyase, encoded by KAI7840937.1.
- Sphingoids + ATP => H+ + ADP + Sphingoid-1-phosphates in the cytoplasm. sphingoid base kinase (EC 2.7.1.91), encoded by KAI7836794.1.
Subsystem: ceramide degradation (generic)

- H+ + 2 pyruvate => (S)-2-acetolactate + CO2 in the cytoplasm. acetolactate synthase;(S)-2-acetolactate synthase;pyruvate:pyruvate acetaldehydetransferase (decarboxylating);alpha-acetolactate synthase_cytoplasm (EC 2.2.1.6), encoded by KAI7836323.1 and KAI7837666.1 and KAI7837667.1 and KAI7844557.1.
- (S)-2-acetolactate + H+ => CO2 + (R)-acetoin in the cytoplasm. alpha-acetolactate decarboxylase (EC 4.1.1.5), encoded by KAI7837073.1.
Subsystem: pyruvate fermentation to (R)-acetoin II

- oxygen + (S)-reticuline => hydrogen peroxide + (S)-scoulerine + H+ in the cytoplasm. reticuline oxidase;(S)-reticuline oxidase (EC 1.21.3.3), encoded by KAI7835327.1.
- 2 oxygen + (S)-scoulerine + H+ => dehydroscoulerine + 2 hydrogen peroxide in the cytoplasm. (S)-scoulerine oxidase, encoded by KAI7835327.1.
Subsystem: dehydroscoulerine biosynthesis